Pathway: Non-homologous end-joining - Atta colombica
KEGG pathway acoc03450
Organism: Atta colombica (Eukaryotes > Animals > Insects > Hymenoptera)
Derived from the reference map by orthology, which does not show that the pathway is active here.
Only part of this genome's gene assignments is listed here.
Class: Genetic Information Processing > Replication and repair

[Genes]
  Fen1 (108694360): flap endonuclease-1 [K04799; EC 3.1.-.-]
  108691179: DNA-dependent protein kinase catalytic subunit-like [K06642; EC 2.7.11.1]
  mre11 (108686263): double-strand break repair protein MRE11 [K10865]
  108692104: ATP-dependent DNA helicase 2 subunit 1 [K10884]
  108687398: ATP-dependent DNA helicase 2 subunit 2 [K10885]
  108692857: DNA-repair protein XRCC4 [K10886]
